# Phenazine biosynthesis - Metabacillus hrfriensis
KEGG pathway mhrf00405
Organism: Metabacillus hrfriensis (Prokaryotes > Bacteria > Bacilli > Metabacillus)
Genes are placed on KEGG's reference pathway by orthology. The organism may not use every step.
Only part of this genome's gene assignments is listed here.
Class: Metabolism > Biosynthesis of other secondary metabolites

## Reactions
- Chorismate => Anthranilate. Chorismate + L-Glutamine <=> Anthranilate + Pyruvate + L-Glutamate (R00986, EC 4.1.3.27). Catalysed by anthranilate synthase component I: trpE (QLQ22_16625).
